# Mycolic acid biosynthesis - Candidatus Sulfurimonas baltica
KEGG pathway sbal00074
Organism: Candidatus Sulfurimonas baltica (Prokaryotes > Bacteria > Campylobacterota > Sulfurimonas)
Derived from the reference map by orthology, which does not show that the pathway is active here.
Class: Metabolism > Lipid metabolism

Mycolic acids are alpha-alkyl, beta-hydroxy long-chain fatty acids, which are essential components of the cell walls of mycobacteria and related bacteria such as Nocardia and Rhodococcus. The structures of mycolic acids are composed of a meromycolic chain and an alpha-branch. Functional groups and carbon chain lengths vary depending on the genus, species and strain levels of bacteria. Corynebacteria also synthesize mycolic acids, called corynomycolic acids, which are shorter and less modified than mycobacterial mycolic acids. In mycobacteria, the biosynthetic pathway starts with de novo synthesis and elongation of fatty acids by FAS I and FAS II, respectively. FAS II products undergo further elongation, desaturation and modification to produce meromycolic acids, while carboxylation of very-long-chain acyl-CoA further elongated by FAS I yields carboxyacyl-CoA (alpha-branch). Mycolic beta-ketoester formed by condensation of the activated meromycolic chain and the carboxylated acyl chain, upon reduction, leads to the mature mycolate, TMM (trehalose monomycolate). Mycolyltransferase (Ag85) then catalyzes the transfer of a mycolate from TMM to the cell wall arabinogalactan and to other TMMs to form mAGP and TDM (trehalose dimycolate), respectively.

## Reactions
- Malonyl-CoA + Acyl-carrier protein => Malonyl-[acyl-carrier protein]. Malonyl-CoA + Acyl-carrier protein <=> CoA + Malonyl-[acyl-carrier protein] (R01626, EC 2.3.1.39). Catalysed by [acyl-carrier-protein] S-malonyltransferase: fabD (HUE88_03725).
- Apo-[acyl-carrier protein] => Acyl-carrier protein. CoA + Apo-[acyl-carrier protein] <=> Adenosine 3',5'-bisphosphate + Acyl-carrier protein (R01625, EC 2.7.8.7). Catalysed by holo-[acyl-carrier protein] synthase: HUE88_08140.

## Other genes on the map
- acpP (HUE88_02200): acyl carrier protein [K02078]
- HUE88_12785: acyl carrier protein [K02078]
